One subsystem of KBase model GCF_000800805.1, a genome-scale metabolic model of Candidatus Methanoplasma termitum: 5 reactions.
The model file names no subsystems; reactions are grouped by the subsystem or pathway that their identifiers have in BiGG, VMH, KEGG or MetaCyc, so a group may be only a fragment of its pathway.

reaction | equation | compartment | EC | gene rule | PMID
nitrous-oxide:NAD+ oxidoreductase | H2O + NAD + Nitrous oxide => NADH + H+ + 2 NO | cytosol | 1.7.1.14 | - | -
nitric-oxide:ferricytochrome-c oxidoreductase | H2O + Cytochrome c3+ + NO => 2 H+ + Nitrite + Cytochrome c2+ | cytosol | 1.7.2.1 | - | -
Ammonia:ferredoxin oxidoreductase | 8 H+ + Nitrite + 6 Reducedferredoxin => 2 H2O + NH3 + 6 Oxidizedferredoxin | cytosol | 1.7.7.1 | - | -
reduced ferredoxin:dinitrogen oxidoreductase (ATP-hydrolysing) | 16 ADP + 16 Phosphate + 2 NH3 + 6 H+ + 8 Oxidizedferredoxin + H2 => 16 H2O + 16 ATP + N2 + 8 Reducedferredoxin | cytosol | 1.18.6.1 | - | -
nitrite Reductase (Ubiquinole-8, periplasm) | 2 H2O + NH3 + 3 Ubiquinone-8 => 2 H+ + Nitrite + 3 Ubiquinol-8 | cytosol | - | - | -

Subsystem: Nitrogen metabolism